L-threonine biosynthesis in Escherichia coli CFT073

Class: Amino-acid biosynthesis. Proteins placed by automatic annotation (unreviewed entries).

Sub-pathway: L-threonine from L-aspartate
Step 1 of 5: aspartate kinase (EC 2.7.2.4). Genes: lysC (c4990, A0A0H2VFN0)
  L-aspartate + ATP = 4-phospho-L-aspartate + ADP [RHEA:23776]
Step 1 of 5: aspartate kinase (EC 2.7.2.4); homoserine dehydrogenase (EC 1.1.1.3). Genes: thrA (c0003, A0A0H2V3Y0), metL (c4893, A0A0H2VD51)
  L-aspartate + ATP = 4-phospho-L-aspartate + ADP [RHEA:23776]
  L-homoserine + NAD(+) = L-aspartate 4-semialdehyde + NADH + H(+) [RHEA:15757]
  L-homoserine + NADP(+) = L-aspartate 4-semialdehyde + NADPH + H(+) [RHEA:15761]
Step 5 of 5: threonine synthase (EC 4.2.3.1). Genes: thrC (c0005, A0A0H2V5R3)
  O-phospho-L-homoserine + H2O = L-threonine + phosphate [RHEA:10840]
